Mismatch repair - Staphylococcus delphini
KEGG pathway sdp03430
Organism: Staphylococcus delphini (Prokaryotes > Bacteria > Bacilli > Staphylococcus)
The steps and any description are KEGG's general ones. This genome's genes are matched to them by orthology.
Class: Genetic Information Processing > Replication and repair

DNA mismatch repair (MMR) is a highly conserved biological pathway that plays a key role in maintaining genomic stability. MMR corrects DNA mismatches generated during DNA replication, thereby preventing mutations from becoming permanent in dividing cells. MMR also suppresses homologous recombination and was recently shown to play a role in DNA damage signaling. Defects in MMR are associated with genome-wide instability, predisposition to certain types of cancer including HNPCC, resistance to certain chemotherapeutic agents, and abnormalities in meiosis and sterility in mammalian systems. The Escherichia coli MMR pathway has been extensively studied and is well characterized. In E. coli, the mismatch-activated MutS-MutL-ATP complex licenses MutH to incise the nearest unmethylated GATC sequence. UvrD and an exonuclease generate a gap. This gap is filled by pol III and DNA ligase. The GATC sites are then methylated by Dam. Several human MMR proteins have been identified based on their homology to E. coli MMR proteins. These include human homologs of MutS and MutL. Although E. coli MutS and MutL proteins are homodimers, human MutS and MutL homologs are heterodimers. The role of hemimethylated dGATC sites as a signal for strand discrimination is not conserved from E. coli to human. Human MMR is presumed to be nick-directed in vivo, and is thought to discriminate daughter and template strands using a strand-specific nick.

Genes:
- mutS_2 (NCTC12225_01703): DNA mismatch repair protein MutS [K03555]
- mutS2 (NCTC12225_01892): recombination and DNA strand exchange inhibitor protein [K07456]
- mutL (NCTC12225_01702): DNA mismatch repair protein MutL [K03572]
- helD (NCTC12225_01978): Helicase IV [K03657; EC 5.6.2.4]
- pcrA (NCTC12225_00905): ATP-dependent DNA helicase PcrA [K03657; EC 5.6.2.4]
- xseA (NCTC12225_01489): exodeoxyribonuclease VII large subunit [K03601; EC 3.1.11.6]
- xseB (NCTC12225_01490): exodeoxyribonuclease VII small subunit [K03602; EC 3.1.11.6]
- yorK (NCTC12225_01070): phage putative phosphoesterase [K07462; EC 3.1.-.-]
- recJ (NCTC12225_01370): ssDNA-specific exonuclease RecJ [K07462; EC 3.1.-.-]
- ssb (NCTC12225_02671): single-stranded DNA-binding protein [K03111]
- ssbB (NCTC12225_00798): ssDNA-binding protein [K03111]
- dnaE_1 (NCTC12225_01121): DNA polymerase III, alpha subunit, truncation [K02337; EC 2.7.7.7]
- dnaE_2 (NCTC12225_01122): DNA polymerase III, alpha subunit [K02337; EC 2.7.7.7]
- dnaE_3 (NCTC12225_01310): DNA polymerase III subunit alpha [K02337; EC 2.7.7.7]
- polC_2 (NCTC12225_01751): DNA polymerase III subunit alpha [K03763; EC 2.7.7.7]
- dnaN (NCTC12225_00002): DNA polymerase III subunit beta [K02338; EC 2.7.7.7]
- dnaX_2 (NCTC12225_02540): DNA polymerase III subunits gamma and tau [K02343; EC 2.7.7.7]
- holA (NCTC12225_01420): DNA polymerase III subunit delta [K02340; EC 2.7.7.7]
- dnaX_1 (NCTC12225_02531): DNA polymerase III subunit delta' [K02341; EC 2.7.7.7]
- polC_1 (NCTC12225_00925): DNA polymerase III polC-type [K02342; EC 2.7.7.7]
- ligA (NCTC12225_00906): NAD-dependent DNA ligase [K01972; EC 6.5.1.2]
- fokIM_1 (NCTC12225_00035): modification methylase FokI [K06223; EC 2.1.1.72]
- NCTC12225_01679: Site-specific DNA methylase [K06223; EC 2.1.1.72]
